Riboflavin biosynthesis in Streptomyces inhibens

Class: Cofactor biosynthesis. Proteins placed by automatic annotation (unreviewed entries).

Sub-pathway: 2-hydroxy-3-oxobutyl phosphate from D-ribulose 5-phosphate
Step 1 of 1: 3,4-dihydroxy-2-butanone-4-phosphate synthase (EC 4.1.99.12); GTP cyclohydrolase II (EC 3.5.4.25). Genes: ribBA (DY245_22450, A0A371Q0I3)
  D-ribulose 5-phosphate = (2S)-2-hydroxy-3-oxobutyl phosphate + formate + H(+) [RHEA:18457]
  GTP + 4 H2O = 2,5-diamino-6-hydroxy-4-(5-phosphoribosylamino)-pyrimidine + formate + 2 phosphate + 3 H(+) [RHEA:23704]

Sub-pathway: 5-amino-6-(D-ribitylamino)uracil from GTP
Step 1 of 4: GTP cyclohydrolase II (EC 3.5.4.25). Genes: ribA (DY245_44055, A0A371PPB8)
  GTP + 4 H2O = 2,5-diamino-6-hydroxy-4-(5-phosphoribosylamino)-pyrimidine + formate + 2 phosphate + 3 H(+) [RHEA:23704]
Step 2 of 4: diaminohydroxyphosphoribosylaminopyrimidine deaminase (EC 3.5.4.26); 5-amino-6-(5-phosphoribosylamino)uracil reductase (EC 1.1.1.193). Genes: ribD (DY245_22435, A0A371Q0D2)
  2,5-diamino-6-hydroxy-4-(5-phosphoribosylamino)-pyrimidine + H2O + H(+) = 5-amino-6-(5-phospho-D-ribosylamino)uracil + NH4(+) [RHEA:21868]
  5-amino-6-(5-phospho-D-ribitylamino)uracil + NADP(+) = 5-amino-6-(5-phospho-D-ribosylamino)uracil + NADPH + H(+) [RHEA:17845]

Sub-pathway: riboflavin from 2-hydroxy-3-oxobutyl phosphate and 5-amino-6-(D-ribitylamino)uracil
Step 1 of 2: 6,7-dimethyl-8-ribityllumazine synthase (EC 2.5.1.78). Genes: ribH (DY245_22455, A0A371Q0G1)
  (2S)-2-hydroxy-3-oxobutyl phosphate + 5-amino-6-(D-ribitylamino)uracil = 6,7-dimethyl-8-(1-D-ribityl)lumazine + phosphate + 2 H2O + H(+) [RHEA:26152]
